One subsystem of EMBL GEMs Bacillus niacini NBRC 15566, a genome-scale metabolic model of Bacillus niacini NBRC 15566: 4 reactions and 9 genes.
The model file names no subsystems; reactions are grouped by the subsystem or pathway that their identifiers have in BiGG, VMH, KEGG or MetaCyc, so a group may be only a fragment of its pathway.

1. FMN reductase  NADPH dependent
   FMN + H+ + NADPH => NADP+ + Flavin mononucleotide reduced  (cytosol)
   Genes: WP_034674473.1

2. Menaquinol oxidase  71 protons
   2 H+ [cytosol] + 0.5 O2 [cytosol] + Menaquinol 7 [cytosol] => H2O [cytosol] + 2 H+ [extracellular space] + Menaquinone 7 [cytosol]
   Genes: WP_034677479.1 and WP_034677480.1

3. NADH dehydrogenase  Menaquinone 7  no proton
   H+ + NADH + Menaquinone 7 => NAD+ + Menaquinol 7  (cytosol)
   Genes: WP_034674829.1 or ACN6MT_RS10070

4. Menauinol oxidase  72 protons
   4 H+ [cytosol] + 0.5 O2 [cytosol] + Menaquinol 7 [cytosol] => H2O [cytosol] + 4 H+ [extracellular space] + Menaquinone 7 [cytosol]
   Genes: qoxD and WP_063255545.1 and WP_063255546.1 and WP_063255547.1

Subsystem: Membrane bioenergetics